MapMan bin: Nucleotide metabolism > purines
Species: Spirodela polyrhiza
Database: MapMan bin assignment (PLAZA 5.0)
Identifier: 6.1
Parent bin: Nucleotide metabolism
Child terms with annotated genes: Nucleotide metabolism > purines > ribonucleotide (RN) anabolism (10); Nucleotide metabolism > purines > GMP biosynthesis (5); Nucleotide metabolism > purines > salvage pathway (7); Nucleotide metabolism > purines > phosphotransfers (9); Nucleotide metabolism > purines > catabolism (11); Nucleotide metabolism > purines > extracellular ATP (6)

Nucleotide metabolism > purines > ribonucleotide (RN) anabolism (10):
Spipo30G0013400, Spipo0G0001700, Spipo9G0012700, Spipo9G0025000, Spipo4G0061300, Spipo4G0073700, Spipo9G0008500, Spipo4G0013700, Spipo5G0041300, Spipo21G0035900

Nucleotide metabolism > purines > GMP biosynthesis (5):
Spipo17G0042300, Spipo23G0036700, Spipo11G0047500, Spipo29G0017500, Spipo1G0121000

Nucleotide metabolism > purines > salvage pathway (7):
- Spipo10G0051400
- Spipo10G0052600
- Spipo11G0025600
- Spipo13G0000300
- Spipo14G0006300
- Spipo1G0085700
- Spipo2G0097700

Nucleotide metabolism > purines > phosphotransfers (9):
Spipo11G0043200, Spipo12G0042900, Spipo13G0019400, Spipo17G0030000, Spipo2G0071000, Spipo3G0097400, Spipo4G0067200, Spipo6G0055000, Spipo7G0050400

Nucleotide metabolism > purines > catabolism (11):
- Spipo1G0112200
- Spipo27G0007700
- Spipo5G0045200
- Spipo17G0040400
- Spipo7G0055600
- Spipo4G0107700
- Spipo2G0055600
- Spipo4G0068100
- Spipo5G0061800
- Spipo0G0006200
- Spipo9G0022300

Nucleotide metabolism > purines > extracellular ATP (6):
Spipo0G0087300 Spipo0G0104300 Spipo14G0010600 Spipo20G0007700 Spipo3G0002000 Spipo3G0045700
